AGORA2 Clostridium cellobioparum DSM 1351: Fatty acid synthesis
Organism: Clostridium cellobioparum DSM 1351
93 reactions and 25 genes.

- H+ + Malonyl-[acyl-carrier protein] + Octanoyl-ACP (n-C8:0ACP) -> 3-Oxodecanoyl-[acyl-carrier protein] + acyl carrier protein + CO2 in the cytosol. 3-oxoacyl-[acyl-carrier-protein] synthase (n-C10:0) (EC 2.3.1.41), encoded by ((g.240320.CDS.1677 or g.240320.CDS.1221) and (g.240320.CDS.1591 or g.240320.CDS.1869 or g.240320.CDS.428 or g.240320.CDS.862)) or g.240320.CDS.3150. MetaNetX MNXR81380.
- 3-Oxodecanoyl-[acyl-carrier protein] + H+ + NADPH <-> (R)-3-Hydroxydecanoyl-[acyl-carrier protein] + NADP+ in the cytosol. 3-oxoacyl-[acyl-carrier-protein] reductase (n-C10:0) (EC 1.1.1.100), encoded by g.240320.CDS.889 or g.240320.CDS.4613 or g.240320.CDS.3286 or g.240320.CDS.1258 or g.240320.CDS.48 or g.240320.CDS.2726 or g.240320.CDS.1946 or g.240320.CDS.4569. MetaNetX MNXR68183.
- 10-methyl-undecanoyl-ACP + H+ + Malonyl-[acyl-carrier protein] -> 12-methyl-3-oxo-tridecanoyl-ACP + acyl carrier protein + CO2 in the cytosol. 10-methyl-undecanoyl-ACPmalonyl-[acyl-carrier-protein] C-acyltransferase (decarboxylating) (EC 2.3.1.41), encoded by (g.240320.CDS.862 or g.240320.CDS.428 or g.240320.CDS.1869 or g.240320.CDS.1591) and (g.240320.CDS.1221 or g.240320.CDS.1677). MetaNetX MNXR47572.
- 12-methyl-3-oxo-tridecanoyl-ACP + H+ + NADPH <-> 12-methyl-3-hydroxy-tridecanoyl-ACP + NADP+ in the cytosol. 12-methyl-3-oxo-tridecanoyl-ACPNADP+ oxidoreductase (EC 1.1.1.100), encoded by g.240320.CDS.48 or g.240320.CDS.2726 or g.240320.CDS.1946 or g.240320.CDS.4569 or g.240320.CDS.1258 or g.240320.CDS.4613 or g.240320.CDS.889 or g.240320.CDS.3286. MetaNetX MNXR27700.
- Decanoyl-ACP (n-C10:0ACP) + H+ + Malonyl-[acyl-carrier protein] -> 3-Oxododecanoyl-[acyl-carrier protein] + acyl carrier protein + CO2 in the cytosol. 3-oxoacyl-[acyl-carrier-protein] synthase (n-C12:0) (EC 2.3.1.41), encoded by ((g.240320.CDS.1221 or g.240320.CDS.1677) and (g.240320.CDS.862 or g.240320.CDS.1591 or g.240320.CDS.428 or g.240320.CDS.1869)) or g.240320.CDS.3150. MetaNetX MNXR81381.
- 3-Oxododecanoyl-[acyl-carrier protein] + H+ + NADPH <-> (R)-3-Hydroxydodecanoyl-[acyl-carrier protein] + NADP+ in the cytosol. 3-oxoacyl-[acyl-carrier-protein] reductase (n-C12:0) (EC 1.1.1.100), encoded by g.240320.CDS.889 or g.240320.CDS.4613 or g.240320.CDS.3286 or g.240320.CDS.1258 or g.240320.CDS.48 or g.240320.CDS.2726 or g.240320.CDS.1946 or g.240320.CDS.4569. MetaNetX MNXR68184.
- cis-dec-3-enoyl-[acyl-carrier protein] (n-C10:1) + H+ + Malonyl-[acyl-carrier protein] -> 3-oxo-cis-dodec-5-enoyl-[acyl-carrier protein] + acyl carrier protein + CO2 in the cytosol. 3-oxoacyl-[acyl-carrier-protein] synthase (n-C12:1) (EC 2.3.1.41), no gene assigned.
- 12-methyl-tridecanoyl-ACP + H+ + Malonyl-[acyl-carrier protein] -> 14-methyl-3-oxo-pentadecanoyl-ACP + acyl carrier protein + CO2 in the cytosol. 12-methyl-tridecanoyl-ACPmalonyl-[acyl-carrier-protein] C-acyltransferase (decarboxylating) (EC 2.3.1.41), encoded by (g.240320.CDS.1591 or g.240320.CDS.1869 or g.240320.CDS.428 or g.240320.CDS.862) and (g.240320.CDS.1677 or g.240320.CDS.1221). MetaNetX MNXR47573.
- 14-methyl-3-oxo-pentadecanoyl-ACP + H+ + NADPH <-> 14-methyl-3-hydroxy-pentadecanoyl-ACP + NADP+ in the cytosol. 14-methyl-3-oxo-pentadecanoyl-ACPNADP+ oxidoreductase (EC 1.1.1.100), encoded by g.240320.CDS.3286 or g.240320.CDS.4613 or g.240320.CDS.889 or g.240320.CDS.1258 or g.240320.CDS.1946 or g.240320.CDS.48 or g.240320.CDS.2726 or g.240320.CDS.4569. MetaNetX MNXR27704.
- Dodecanoyl-ACP (n-C12:0ACP) + H+ + Malonyl-[acyl-carrier protein] -> 3-Oxotetradecanoyl-[acyl-carrier protein] + acyl carrier protein + CO2 in the cytosol. 3-oxoacyl-[acyl-carrier-protein] synthase (n-C14:0) (EC 2.3.1.41), encoded by ((g.240320.CDS.862 or g.240320.CDS.1869 or g.240320.CDS.428 or g.240320.CDS.1591) and (g.240320.CDS.1221 or g.240320.CDS.1677)) or g.240320.CDS.3150. MetaNetX MNXR81382.
- 3-Oxotetradecanoyl-[acyl-carrier protein] + H+ + NADPH <-> (R)-3-Hydroxytetradecanoyl-[acyl-carrier protein] + NADP+ in the cytosol. 3-oxoacyl-[acyl-carrier-protein] reductase (n-C14:0) (EC 1.1.1.100), encoded by g.240320.CDS.4569 or g.240320.CDS.2726 or g.240320.CDS.48 or g.240320.CDS.1946 or g.240320.CDS.1258 or g.240320.CDS.4613 or g.240320.CDS.889 or g.240320.CDS.3286. MetaNetX MNXR68185.
- H+ + Malonyl-[acyl-carrier protein] + Myristoyl-ACP (n-C14:0ACP) -> 3-Oxohexadecanoyl-[acyl-carrier protein] + acyl carrier protein + CO2 in the cytosol. 3-oxoacyl-[acyl-carrier-protein] synthase (n-C16:0) (EC 2.3.1.41), encoded by ((g.240320.CDS.1221 or g.240320.CDS.1677) and (g.240320.CDS.862 or g.240320.CDS.1591 or g.240320.CDS.1869 or g.240320.CDS.428)) or g.240320.CDS.3150. MetaNetX MNXR81383.
- 3-Oxohexadecanoyl-[acyl-carrier protein] + H+ + NADPH <-> R-3-hydroxypalmitoyl-[acyl-carrier protein] + NADP+ in the cytosol. 3-oxoacyl-[acyl-carrier-protein] reductase (n-C16:0) (EC 1.1.1.100), encoded by g.240320.CDS.4613 or g.240320.CDS.889 or g.240320.CDS.3286 or g.240320.CDS.1258 or g.240320.CDS.48 or g.240320.CDS.2726 or g.240320.CDS.1946 or g.240320.CDS.4569. MetaNetX MNXR68186.
- H+ + Malonyl-[acyl-carrier protein] + cis-tetradec-7-enoyl-[acyl-carrier protein] (n-C14:1) -> 3-oxo-cis-palm-9-eoyl-[acyl-carrier protein] + acyl carrier protein + CO2 in the cytosol. 3-oxoacyl-[acyl-carrier-protein] synthase (n-C16:1) (EC 2.3.1.41), no gene assigned.
- H+ + Malonyl-[acyl-carrier protein] + Palmitoyl-ACP (n-C16:0ACP) -> 3-Oxooctadecanoyl-[acyl-carrier protein] + acyl carrier protein + CO2 in the cytosol. 3-oxoacyl-[acyl-carrier-protein] synthase (n-C18:0) (EC 2.3.1.41), encoded by (g.240320.CDS.1221 or g.240320.CDS.1677) and (g.240320.CDS.1869 or g.240320.CDS.428 or g.240320.CDS.1591 or g.240320.CDS.862). MetaNetX MNXR79893.
- 3-Oxooctadecanoyl-[acyl-carrier protein] + H+ + NADPH <-> (R)-3-Hydroxyoctadecanoyl-[acyl-carrier protein] + NADP+ in the cytosol. 3-oxoacyl-[acyl-carrier-protein] reductase (n-C18:0) (EC 1.1.1.100), encoded by g.240320.CDS.2726 or g.240320.CDS.48 or g.240320.CDS.1946 or g.240320.CDS.4569 or g.240320.CDS.889 or g.240320.CDS.4613 or g.240320.CDS.3286 or g.240320.CDS.1258. MetaNetX MNXR27735.
- H+ + cis-hexadec-9-enoyl-[acyl-carrier protein] (n-C16:1) + Malonyl-[acyl-carrier protein] -> 3-oxo-cis-vacc-11-enoyl-[acyl-carrier protein] + acyl carrier protein + CO2 in the cytosol. 3-oxoacyl-[acyl-carrier-protein] synthase (n-C18:1) (EC 2.3.1.41), no gene assigned.
- 2-methylpropionyl-ACP,isobutyryl-ACP + H+ + Malonyl-[acyl-carrier protein] -> 4-methyl-3-oxo-pentanoyl-ACP + acyl carrier protein + CO2 in the cytosol. 2-methylpropionyl-ACPmalonyl-[acyl-carrier-protein] C-acyltransferase (decarboxylating) (EC 2.3.1.41), encoded by (g.240320.CDS.428 or g.240320.CDS.1869 or g.240320.CDS.1591 or g.240320.CDS.862) and (g.240320.CDS.1221 or g.240320.CDS.1677). MetaNetX MNXR47568.
- 4-methyl-3-oxo-pentanoyl-ACP + H+ + NADPH <-> 4-methyl-3-hydroxy-pentanoyl-ACP + NADP+ in the cytosol. 4-methyl-3-oxo-pentanoyl-ACPNADP+ oxidoreductase (EC 1.1.1.100), encoded by g.240320.CDS.3286 or g.240320.CDS.4613 or g.240320.CDS.889 or g.240320.CDS.1258 or g.240320.CDS.1946 or g.240320.CDS.48 or g.240320.CDS.2726 or g.240320.CDS.4569. MetaNetX MNXR27684.
- 3-methylbutanoyl-ACP,isovaleryl-ACP + H+ + Malonyl-[acyl-carrier protein] -> 5-methyl-3-oxo-hexanoyl-ACP + acyl carrier protein + CO2 in the cytosol. 3-methylbutanoyl-ACPmalonyl-[acyl-carrier-protein] C-acyltransferase (decarboxylating) (EC 2.3.1.41), encoded by (g.240320.CDS.1221 or g.240320.CDS.1677) and (g.240320.CDS.862 or g.240320.CDS.1591 or g.240320.CDS.428 or g.240320.CDS.1869). MetaNetX MNXR47561.
- 5-methyl-3-oxo-hexanoyl-ACP + H+ + NADPH <-> 5-methyl-3-hydroxy-hexanoyl-ACP + NADP+ in the cytosol. 5-methyl-3-oxo-hexanoyl-ACPNADP+ oxidoreductase (EC 1.1.1.100), encoded by g.240320.CDS.4569 or g.240320.CDS.2726 or g.240320.CDS.48 or g.240320.CDS.1946 or g.240320.CDS.4613 or g.240320.CDS.889 or g.240320.CDS.3286 or g.240320.CDS.1258. MetaNetX MNXR27659.
- 5-methyl-3-hydroxy-hexanoyl-ACP -> 5-methyl-trans-hex-2-enoyl-ACP + H2O in the cytosol. 5-methyl-3-hydroxy-hexanoyl-ACP hydro-lyase (EC 4.2.1.59), no gene assigned. MetaNetX MNXR27660.
- 5-methyl-trans-hex-2-enoyl-ACP + H+ + NADPH -> 5-methyl-hexanoyl-ACP + NADP+ in the cytosol. 5mthex2eACP[c][e]:nad[c]P+ oxidoreductase (A-specific) (EC 1.3.1.10), no gene assigned. MetaNetX MNXR27661.
- 5-methyl-hexanoyl-ACP + H+ + Malonyl-[acyl-carrier protein] -> 7-methyl-3-oxo-octanoyl-ACP + acyl carrier protein + CO2 in the cytosol. 5-methyl-hexanoyl-ACPmalonyl-[acyl-carrier-protein] C-acyltransferase (decarboxylating) (EC 2.3.1.41), encoded by (g.240320.CDS.1591 or g.240320.CDS.1869 or g.240320.CDS.428 or g.240320.CDS.862) and (g.240320.CDS.1221 or g.240320.CDS.1677). MetaNetX MNXR47562.
- 7-methyl-3-oxo-octanoyl-ACP + H+ + NADPH <-> 7-methyl-3-hydroxy-octanoyl-ACP + NADP+ in the cytosol. 7-methyl-3-oxo-octanoyl-ACPNADP+ oxidoreductase (EC 1.1.1.100), encoded by g.240320.CDS.3286 or g.240320.CDS.889 or g.240320.CDS.4613 or g.240320.CDS.1258 or g.240320.CDS.1946 or g.240320.CDS.48 or g.240320.CDS.2726 or g.240320.CDS.4569. MetaNetX MNXR27663.
- 7-methyl-3-hydroxy-octanoyl-ACP -> 7-methyl-trans-oct-2-enoyl-ACP + H2O in the cytosol. 7-methyl-3-hydroxy-octanoyl-ACP hydro-lyase (EC 4.2.1.59), no gene assigned. MetaNetX MNXR27664.
- 7-methyl-trans-oct-2-enoyl-ACP + H+ + NADPH -> 7-methyl-octanoyl-ACP + NADP+ in the cytosol. 7mtoct2eACP[c][e]:nad[c]P+ oxidoreductase (A-specific) (EC 1.3.1.10), no gene assigned. MetaNetX MNXR27665.
- 7-methyl-octanoyl-ACP + H+ + Malonyl-[acyl-carrier protein] -> 9-methyl-3-oxo-decanoyl-ACP + acyl carrier protein + CO2 in the cytosol. 7-methyl-octanoyl-ACPmalonyl-[acyl-carrier-protein] C-acyltransferase (decarboxylating) (EC 2.3.1.41), encoded by (g.240320.CDS.1591 or g.240320.CDS.428 or g.240320.CDS.1869 or g.240320.CDS.862) and (g.240320.CDS.1677 or g.240320.CDS.1221). MetaNetX MNXR47563.
- 9-methyl-3-oxo-decanoyl-ACP + H+ + NADPH <-> 9-methyl-3-hydroxy-decanoyl-ACP + NADP+ in the cytosol. 9-methyl-3-oxo-decanoyl-ACPNADP+ oxidoreductase (EC 1.1.1.100), encoded by g.240320.CDS.4613 or g.240320.CDS.889 or g.240320.CDS.3286 or g.240320.CDS.1258 or g.240320.CDS.48 or g.240320.CDS.2726 or g.240320.CDS.1946 or g.240320.CDS.4569. MetaNetX MNXR27667.
- 9-methyl-3-hydroxy-decanoyl-ACP -> 9-methyl-trans-dec-2-enoyl-ACP + H2O in the cytosol. 9-methyl-3-hydroxy-decanoyl-ACP hydro-lyase (EC 4.2.1.59), no gene assigned. MetaNetX MNXR27668.
- 9-methyl-trans-dec-2-enoyl-ACP + H+ + NADH -> 9-methyl-decanoyl-ACP + NAD+ in the cytosol. 9-methyl-trans-dec-2-enoyl-ACPNAD+ oxidoreductase (A-specific) (EC 1.3.1.9), no gene assigned. MetaNetX MNXR27715.
- 9-methyl-decanoyl-ACP + H+ + Malonyl-[acyl-carrier protein] -> 11-methyl-3-oxo-dodecanoyl-ACP + acyl carrier protein + CO2 in the cytosol. 9-methyl-decanoyl-ACPmalonyl-[acyl-carrier-protein] C-acyltransferase (decarboxylating) (EC 2.3.1.41), encoded by (g.240320.CDS.1591 or g.240320.CDS.428 or g.240320.CDS.1869 or g.240320.CDS.862) and (g.240320.CDS.1677 or g.240320.CDS.1221). MetaNetX MNXR47564.
- 11-methyl-3-oxo-dodecanoyl-ACP + H+ + NADPH <-> 11-methyl-3-hydroxy-dodecanoyl-ACP + NADP+ in the cytosol. 11-methyl-3-oxo-dodecanoyl-ACPNADP+ oxidoreductase (EC 1.1.1.100), encoded by g.240320.CDS.1258 or g.240320.CDS.4613 or g.240320.CDS.889 or g.240320.CDS.3286 or g.240320.CDS.4569 or g.240320.CDS.48 or g.240320.CDS.2726 or g.240320.CDS.1946. MetaNetX MNXR27671.
- 11-methyl-3-hydroxy-dodecanoyl-ACP -> 11-methyl-trans-dodec-2-enoyl-ACP + H2O in the cytosol. 11-methyl-3-hydroxy-dodecanoyl-ACP hydro-lyase (EC 4.2.1.59), no gene assigned. MetaNetX MNXR27672.
- 11-methyl-trans-dodec-2-enoyl-ACP + H+ + NADH -> 11-methyl-dodecanoyl-ACP + NAD+ in the cytosol. 11-methyl-trans-dodec-2-enoyl-ACPNAD+ oxidoreductase (A-specific) (EC 1.3.1.9), no gene assigned. MetaNetX MNXR27716.
- 11-methyl-dodecanoyl-ACP + H+ + Malonyl-[acyl-carrier protein] -> 13-methyl-3-oxo-tetra-decanoyl-ACP + acyl carrier protein + CO2 in the cytosol. 11-methyl-dodecanoyl-ACPmalonyl-[acyl-carrier-protein] C-acyltransferase (decarboxylating) (EC 2.3.1.41), encoded by (g.240320.CDS.862 or g.240320.CDS.1869 or g.240320.CDS.428 or g.240320.CDS.1591) and (g.240320.CDS.1677 or g.240320.CDS.1221). MetaNetX MNXR47565.
- 13-methyl-3-oxo-tetra-decanoyl-ACP + H+ + NADPH <-> 13-methyl-3-hydroxy-tetra-decanoyl-ACP + NADP+ in the cytosol. 13-methyl-3-oxo-tetra-decanoyl-ACPNADP+ oxidoreductase (EC 1.1.1.100), encoded by g.240320.CDS.1258 or g.240320.CDS.3286 or g.240320.CDS.889 or g.240320.CDS.4613 or g.240320.CDS.1946 or g.240320.CDS.48 or g.240320.CDS.2726 or g.240320.CDS.4569. MetaNetX MNXR27675.
- 13-methyl-3-hydroxy-tetra-decanoyl-ACP -> 13-methyl-trans-tetra-dec-2-enoyl-ACP + H2O in the cytosol. 13-methyl-3-hydroxy-tetra-decanoyl-ACP hydro-lyase (EC 4.2.1.59), no gene assigned. MetaNetX MNXR27676.
- 13-methyl-trans-tetra-dec-2-enoyl-ACP + H+ + NADH -> 13-methyl-tetra-decanoyl-ACP + NAD+ in the cytosol. 13-methyl-trans-tetra-dec-2-enoyl-ACPNAD+ oxidoreductase (A-specific) (EC 1.3.1.9), no gene assigned. MetaNetX MNXR27717.
- 13-methyl-tetra-decanoyl-ACP + H+ + Malonyl-[acyl-carrier protein] -> 15-methyl-3-oxo-hexa-decanoyl-ACP + acyl carrier protein + CO2 in the cytosol. 13-methyl-tetra-decanoyl-ACPmalonyl-[acyl-carrier-protein] C-acyltransferase (decarboxylating) (EC 2.3.1.41), encoded by (g.240320.CDS.1677 or g.240320.CDS.1221) and (g.240320.CDS.1869 or g.240320.CDS.428 or g.240320.CDS.1591 or g.240320.CDS.862). MetaNetX MNXR47566.
- 15-methyl-3-oxo-hexa-decanoyl-ACP + H+ + NADPH <-> 15-methyl-3-hydroxy-hexa-decanoyl-ACP + NADP+ in the cytosol. 15-methyl-3-oxo-hexa-decanoyl-ACPNADP+ oxidoreductase (EC 1.1.1.100), encoded by g.240320.CDS.1946 or g.240320.CDS.48 or g.240320.CDS.2726 or g.240320.CDS.4569 or g.240320.CDS.1258 or g.240320.CDS.3286 or g.240320.CDS.889 or g.240320.CDS.4613. MetaNetX MNXR27679.
- 15-methyl-3-hydroxy-hexa-decanoyl-ACP -> 15-methyl-trans-hexa-dec-2-enoyl-ACP + H2O in the cytosol. 15-methyl-3-hydroxy-hexa-decanoyl-ACP hydro-lyase (EC 4.2.1.59), no gene assigned. MetaNetX MNXR27680.
- 15-methyl-trans-hexa-dec-2-enoyl-ACP + H+ + NADH -> 15-methyl-hexa-decanoyl-ACP + NAD+ in the cytosol. 15-methyl-trans-hexa-dec-2-enoyl-ACPNAD+ oxidoreductase (A-specific) (EC 1.3.1.9), no gene assigned. MetaNetX MNXR27718.
- 2-methylbutanoyl-ACP,2-methylbutyryl-ACP + H+ + Malonyl-[acyl-carrier protein] -> 4-methyl-3-oxo-hexanoyl-ACP + acyl carrier protein + CO2 in the cytosol. 4-methyl-3-oxo-hexanoyl-ACPmalonyl-[acyl-carrier-protein] C-acyltransferase (decarboxylating) (EC 2.3.1.41), encoded by (g.240320.CDS.1221 or g.240320.CDS.1677) and (g.240320.CDS.1591 or g.240320.CDS.428 or g.240320.CDS.1869 or g.240320.CDS.862). MetaNetX MNXR47554.
- 4-methyl-3-oxo-hexanoyl-ACP + H+ + NADPH <-> 4-methyl-3-hydroxy-hexanoyl-ACP + NADP+ in the cytosol. 4-methyl-3-oxo-hexanoyl-ACPNADP+ oxidoreductase (EC 1.1.1.100), encoded by g.240320.CDS.4569 or g.240320.CDS.1946 or g.240320.CDS.2726 or g.240320.CDS.48 or g.240320.CDS.3286 or g.240320.CDS.4613 or g.240320.CDS.889 or g.240320.CDS.1258. MetaNetX MNXR27634.
- 4-methyl-3-hydroxy-hexanoyl-ACP -> 4-methyl-trans-hex-2-enoyl-ACP + H2O in the cytosol. 4-methyl-3-hydroxy-hexanoyl-ACP hydro-lyase (EC 4.2.1.59), no gene assigned. MetaNetX MNXR27635.
- 4-methyl-trans-hex-2-enoyl-ACP + H+ + NADPH -> 4-methyl-hexanoyl-ACP + NADP+ in the cytosol. 4mthex2eACP[c][e]:nad[c]P+ oxidoreductase (A-specific) (EC 1.3.1.10), no gene assigned. MetaNetX MNXR27636.
- 4-methyl-hexanoyl-ACP + H+ + Malonyl-[acyl-carrier protein] -> 6-methyl-3-oxo-octanoyl-ACP + acyl carrier protein + CO2 in the cytosol. 4-methyl-hexanoyl-ACPmalonyl-[acyl-carrier-protein] C-acyltransferase (decarboxylating) (EC 2.3.1.41), encoded by (g.240320.CDS.1677 or g.240320.CDS.1221) and (g.240320.CDS.428 or g.240320.CDS.1869 or g.240320.CDS.1591 or g.240320.CDS.862). MetaNetX MNXR47555.
- 6-methyl-3-oxo-octanoyl-ACP + H+ + NADPH <-> 6-methyl-3-hydroxy-octanoyl-ACP + NADP+ in the cytosol. 6-methyl-3-oxo-octanoyl-ACPNADP+ oxidoreductase (EC 1.1.1.100), encoded by g.240320.CDS.1946 or g.240320.CDS.48 or g.240320.CDS.2726 or g.240320.CDS.4569 or g.240320.CDS.3286 or g.240320.CDS.4613 or g.240320.CDS.889 or g.240320.CDS.1258. MetaNetX MNXR27638.
- 6-methyl-3-hydroxy-octanoyl-ACP -> 6-methyl-trans-oct-2-enoyl-ACP + H2O in the cytosol. 6-methyl-3-hydroxy-octanoyl-ACP hydro-lyase (EC 4.2.1.59), no gene assigned. MetaNetX MNXR27639.
- 6-methyl-trans-oct-2-enoyl-ACP + H+ + NADH -> 6-methyl-octanoyl-ACP + NAD+ in the cytosol. 6-methyl-trans-oct-2-enoyl-ACPNAD+ oxidoreductase (A-specific) (EC 1.3.1.9), no gene assigned. MetaNetX MNXR27708.
- 6-methyl-octanoyl-ACP + H+ + Malonyl-[acyl-carrier protein] -> 8-methyl-3-oxo-decanoyl-ACP + acyl carrier protein + CO2 in the cytosol. 6-methyl-octanoyl-ACPmalonyl-[acyl-carrier-protein] C-acyltransferase (decarboxylating) (EC 2.3.1.41), encoded by (g.240320.CDS.1221 or g.240320.CDS.1677) and (g.240320.CDS.862 or g.240320.CDS.1869 or g.240320.CDS.428 or g.240320.CDS.1591). MetaNetX MNXR47556.
- 8-methyl-3-oxo-decanoyl-ACP + H+ + NADPH <-> 8-methyl-3-hydroxy-decanoyl-ACP + NADP+ in the cytosol. 8-methyl-3-oxo-decanoyl-ACPNADP+ oxidoreductase (EC 1.1.1.100), encoded by g.240320.CDS.4569 or g.240320.CDS.48 or g.240320.CDS.2726 or g.240320.CDS.1946 or g.240320.CDS.4613 or g.240320.CDS.889 or g.240320.CDS.3286 or g.240320.CDS.1258. MetaNetX MNXR27642.
- 8-methyl-3-hydroxy-decanoyl-ACP -> 8-methyl-trans-dec-2-enoyl-ACP + H2O in the cytosol. 8-methyl-3-hydroxy-decanoyl-ACP hydro-lyase (EC 4.2.1.59), no gene assigned. MetaNetX MNXR27643.
- 8-methyl-trans-dec-2-enoyl-ACP + H+ + NADH -> 8-methyl-decanoyl-ACP + NAD+ in the cytosol. 8-methyl-trans-dec-2-enoyl-ACPNAD+ oxidoreductase (A-specific) (EC 1.3.1.9), no gene assigned. MetaNetX MNXR27709.
- 8-methyl-decanoyl-ACP + H+ + Malonyl-[acyl-carrier protein] -> 10-methyl-3-oxo-dodecanoyl-ACP + acyl carrier protein + CO2 in the cytosol. 8-methyl-decanoyl-ACPmalonyl-[acyl-carrier-protein] C-acyltransferase (decarboxylating) (EC 2.3.1.41), encoded by (g.240320.CDS.862 or g.240320.CDS.1591 or g.240320.CDS.428 or g.240320.CDS.1869) and (g.240320.CDS.1221 or g.240320.CDS.1677). MetaNetX MNXR47557.
- 10-methyl-3-oxo-dodecanoyl-ACP + H+ + NADPH <-> 10-methyl-3-hydroxy-dodecanoyl-ACP + NADP+ in the cytosol. 10-methyl-3-oxo-dodecanoyl-ACPNADP+ oxidoreductase (EC 1.1.1.100), encoded by g.240320.CDS.3286 or g.240320.CDS.4613 or g.240320.CDS.889 or g.240320.CDS.1258 or g.240320.CDS.1946 or g.240320.CDS.2726 or g.240320.CDS.48 or g.240320.CDS.4569. MetaNetX MNXR27646.
- 10-methyl-3-hydroxy-dodecanoyl-ACP -> 10-methyl-trans-dodec-2-enoyl-ACP + H2O in the cytosol. 10-methyl-3-hydroxy-dodecanoyl-ACP hydro-lyase (EC 4.2.1.59), no gene assigned. MetaNetX MNXR27647.
- 10-methyl-trans-dodec-2-enoyl-ACP + H+ + NADPH -> 10-methyl-dodecanoyl-ACP + NADP+ in the cytosol. 10mtddec2eACP[c][e]:nad[c]P+ oxidoreductase (A-specific) (EC 1.3.1.10), no gene assigned. MetaNetX MNXR27648.
- 10-methyl-dodecanoyl-ACP + H+ + Malonyl-[acyl-carrier protein] -> 12-methyl-3-oxo-tetra-decanoyl-ACP + acyl carrier protein + CO2 in the cytosol. 10-methyl-dodecanoyl-ACPmalonyl-[acyl-carrier-protein] C-acyltransferase (decarboxylating) (EC 2.3.1.41), encoded by (g.240320.CDS.1221 or g.240320.CDS.1677) and (g.240320.CDS.862 or g.240320.CDS.1591 or g.240320.CDS.1869 or g.240320.CDS.428). MetaNetX MNXR47558.
- 12-methyl-3-oxo-tetra-decanoyl-ACP + H+ + NADPH <-> 12-methyl-3-hydroxy-tetra-decanoyl-ACP + NADP+ in the cytosol. 12-methyl-3-oxo-tetra-decanoyl-ACPNADP+ oxidoreductase (EC 1.1.1.100), encoded by g.240320.CDS.4569 or g.240320.CDS.1946 or g.240320.CDS.2726 or g.240320.CDS.48 or g.240320.CDS.3286 or g.240320.CDS.4613 or g.240320.CDS.889 or g.240320.CDS.1258. MetaNetX MNXR27650.
- 12-methyl-3-hydroxy-tetra-decanoyl-ACP -> 12-methyl-trans-tetra-dec-2-enoyl-ACP + H2O in the cytosol. 12-methyl-3-hydroxy-tetra-decanoyl-ACP hydro-lyase (EC 4.2.1.59), no gene assigned. MetaNetX MNXR27651.
- 12-methyl-trans-tetra-dec-2-enoyl-ACP + H+ + NADH -> 12-methyl-tetra-decanoyl-ACP + NAD+ in the cytosol. 12-methyl-trans-tetra-dec-2-enoyl-ACPNAD+ oxidoreductase (A-specific) (EC 1.3.1.9), no gene assigned. MetaNetX MNXR27711.
- 12-methyl-tetra-decanoyl-ACP + H+ + Malonyl-[acyl-carrier protein] -> 14-methyl-3-oxo-hexa-decanoyl-ACP + acyl carrier protein + CO2 in the cytosol. 12-methyl-tetra-decanoyl-ACPmalonyl-[acyl-carrier-protein] C-acyltransferase (decarboxylating) (EC 2.3.1.41), encoded by (g.240320.CDS.1221 or g.240320.CDS.1677) and (g.240320.CDS.1869 or g.240320.CDS.428 or g.240320.CDS.1591 or g.240320.CDS.862). MetaNetX MNXR47559.
- 14-methyl-3-oxo-hexa-decanoyl-ACP + H+ + NADPH <-> 14-methyl-3-hydroxy-hexa-decanoyl-ACP + NADP+ in the cytosol. 14-methyl-3-oxo-hexa-decanoyl-ACPNADP+ oxidoreductase (EC 1.1.1.100), encoded by g.240320.CDS.4569 or g.240320.CDS.1946 or g.240320.CDS.2726 or g.240320.CDS.48 or g.240320.CDS.1258 or g.240320.CDS.3286 or g.240320.CDS.889 or g.240320.CDS.4613. MetaNetX MNXR27654.
- 14-methyl-3-hydroxy-hexa-decanoyl-ACP -> 14-methyl-trans-hexa-dec-2-enoyl-ACP + H2O in the cytosol. 14-methyl-3-hydroxy-hexa-decanoyl-ACP hydro-lyase (EC 4.2.1.59), no gene assigned. MetaNetX MNXR27655.
- 14-methyl-trans-hexa-dec-2-enoyl-ACP + H+ + NADPH -> 14-methyl-hexa-decanoyl-ACP + NADP+ in the cytosol. 14mtpalm2eACP[c][e]:nad[c]P+ oxidoreductase (A-specific) (EC 1.3.1.10), no gene assigned. MetaNetX MNXR27656.
- 4-methyl-pentanoyl-ACP + H+ + Malonyl-[acyl-carrier protein] -> 6-methyl-3-oxo-heptanoyl-ACP + acyl carrier protein + CO2 in the cytosol. 4-methyl-pentanoyl-ACPmalonyl-[acyl-carrier-protein] C-acyltransferase (decarboxylating) (EC 2.3.1.41), encoded by (g.240320.CDS.1677 or g.240320.CDS.1221) and (g.240320.CDS.862 or g.240320.CDS.428 or g.240320.CDS.1869 or g.240320.CDS.1591). MetaNetX MNXR47569.
- 6-methyl-3-oxo-heptanoyl-ACP + H+ + NADPH <-> 6-methyl-3-hydroxy-heptanoyl-ACP + NADP+ in the cytosol. 6-methyl-3-oxo-heptanoyl-ACPNADP+ oxidoreductase (EC 1.1.1.100), encoded by g.240320.CDS.4613 or g.240320.CDS.889 or g.240320.CDS.3286 or g.240320.CDS.1258 or g.240320.CDS.2726 or g.240320.CDS.48 or g.240320.CDS.1946 or g.240320.CDS.4569. MetaNetX MNXR27688.
- Butyryl-ACP (n-C4:0ACP) + H+ + Malonyl-[acyl-carrier protein] -> 3-Oxohexanoyl-[acyl-carrier protein] + acyl carrier protein + CO2 in the cytosol. 3-oxoacyl-[acyl-carrier-protein] synthase (n-C6:0) (EC 2.3.1.41), encoded by ((g.240320.CDS.1221 or g.240320.CDS.1677) and (g.240320.CDS.428 or g.240320.CDS.1869 or g.240320.CDS.1591 or g.240320.CDS.862)) or g.240320.CDS.3150. MetaNetX MNXR81385.
- 3-Oxohexanoyl-[acyl-carrier protein] + H+ + NADPH <-> (R)-3-Hydroxyhexanoyl-[acyl-carrier protein] + NADP+ in the cytosol. 3-oxoacyl-[acyl-carrier-protein] reductase (n-C6:0) (EC 1.1.1.100), encoded by g.240320.CDS.4569 or g.240320.CDS.1946 or g.240320.CDS.2726 or g.240320.CDS.48 or g.240320.CDS.3286 or g.240320.CDS.4613 or g.240320.CDS.889 or g.240320.CDS.1258. MetaNetX MNXR68190.
- 6-methyl-heptanoyl-ACP + H+ + Malonyl-[acyl-carrier protein] -> 8-methyl-3-oxo-nonanoyl-ACP + acyl carrier protein + CO2 in the cytosol. 6-methyl-heptanoyl-ACPmalonyl-[acyl-carrier-protein] C-acyltransferase (decarboxylating) (EC 2.3.1.41), encoded by (g.240320.CDS.428 or g.240320.CDS.1869 or g.240320.CDS.1591 or g.240320.CDS.862) and (g.240320.CDS.1221 or g.240320.CDS.1677). MetaNetX MNXR47570.
- 8-methyl-3-oxo-nonanoyl-ACP + H+ + NADPH <-> 8-methyl-3-hydroxy-nonanoyl-ACP + NADP+ in the cytosol. 8-methyl-3-oxo-nonanoyl-ACPNADP+ oxidoreductase (EC 1.1.1.100), encoded by g.240320.CDS.4569 or g.240320.CDS.48 or g.240320.CDS.2726 or g.240320.CDS.1946 or g.240320.CDS.4613 or g.240320.CDS.889 or g.240320.CDS.3286 or g.240320.CDS.1258. MetaNetX MNXR27692.
- H+ + Hexanoyl-ACP (n-C6:0ACP) + Malonyl-[acyl-carrier protein] -> 3-Oxooctanoyl-[acyl-carrier protein] + acyl carrier protein + CO2 in the cytosol. 3-oxoacyl-[acyl-carrier-protein] synthase (n-C8:0) (EC 2.3.1.41), encoded by ((g.240320.CDS.1591 or g.240320.CDS.1869 or g.240320.CDS.428 or g.240320.CDS.862) and (g.240320.CDS.1221 or g.240320.CDS.1677)) or g.240320.CDS.3150. MetaNetX MNXR81386.
- 3-Oxooctanoyl-[acyl-carrier protein] + H+ + NADPH <-> (R)-3-Hydroxyoctanoyl-[acyl-carrier protein] + NADP+ in the cytosol. 3-oxoacyl-[acyl-carrier-protein] reductase (n-C8:0) (EC 1.1.1.100), encoded by g.240320.CDS.4569 or g.240320.CDS.1946 or g.240320.CDS.2726 or g.240320.CDS.48 or g.240320.CDS.1258 or g.240320.CDS.3286 or g.240320.CDS.4613 or g.240320.CDS.889. MetaNetX MNXR68191.
- 8-methyl-nonanoyl-ACP + H+ + Malonyl-[acyl-carrier protein] -> 10-methyl-3-oxo-undecanoyl-ACP + acyl carrier protein + CO2 in the cytosol. 8-methyl-nonanoyl-ACPmalonyl-[acyl-carrier-protein] C-acyltransferase (decarboxylating) (EC 2.3.1.41), encoded by (g.240320.CDS.862 or g.240320.CDS.1591 or g.240320.CDS.428 or g.240320.CDS.1869) and (g.240320.CDS.1677 or g.240320.CDS.1221). MetaNetX MNXR47571.
- 10-methyl-3-oxo-undecanoyl-ACP + H+ + NADPH <-> 10-methyl-3-hydroxy-undecanoyl-ACP + NADP+ in the cytosol. 10-methyl-3-oxo-undecanoyl-ACPNADP+ oxidoreductase (EC 1.1.1.100), encoded by g.240320.CDS.2726 or g.240320.CDS.48 or g.240320.CDS.1946 or g.240320.CDS.4569 or g.240320.CDS.1258 or g.240320.CDS.4613 or g.240320.CDS.889 or g.240320.CDS.3286. MetaNetX MNXR27696.
- H+ + NADH + trans-3-cis-5-dodecenoyl-[acyl-carrier protein] -> cis-dodec-5-enoyl-[acyl-carrier protein] (n-C12:1) + NAD+ in the cytosol. enoyl-[acyl-carrier-protein] reductase (NADH) (n-C12:1) (EC 1.3.1.9), no gene assigned.
- cis-dodec-5-enoyl-[acyl-carrier protein] (n-C12:1) + H+ + Malonyl-[acyl-carrier protein] -> 3-oxo-cis-myristol-7-eoyl-[acyl-carrier protein] + acyl carrier protein + CO2 in the cytosol. 3-oxoacyl-[acyl-carrier-protein] synthase (n-C14:1) (EC 2.3.1.41), no gene assigned.
- 2-Methylprop-2-enoyl-CoA + H2O -> (S)-3-Hydroxyisobutyryl-CoA in the cytosol. 3-hydroxyacyl-CoA dehydratase (3-hydroxyisobutyryl-CoA) (EC 4.2.1.17), encoded by g.240320.CDS.259. MetaNetX MNXR32870.
- ATP + CoA + tetradecanoate (n-C14:0) <-> AMP + Diphosphate + Tetradecanoyl-CoA (n-C14:0CoA) in the cytosol. fatty-acid--CoA ligase (tetradecanoate), encoded by g.240320.CDS.4723 or g.240320.CDS.2837 or g.240320.CDS.2610 or g.240320.CDS.1707 or g.240320.CDS.335 or g.240320.CDS.631 or g.240320.CDS.906 or g.240320.CDS.824 or g.240320.CDS.5221. MetaNetX MNXR99145.
- ATP + CoA + Hexadecanoate (n-C16:0) -> AMP + Palmitoyl-CoA (n-C16:0CoA) + Diphosphate in the cytosol. C160 Fatty Acid Activation (EC 6.2.1.3), encoded by g.240320.CDS.5221 or g.240320.CDS.906 or g.240320.CDS.631 or g.240320.CDS.824 or g.240320.CDS.1707 or g.240320.CDS.335 or g.240320.CDS.2610 or g.240320.CDS.2837 or g.240320.CDS.4723.
- ATP + CoA + Hexadecenoate (n-C16:1) <-> AMP + Hexadecenoyl-CoA (n-C16:1CoA) + Diphosphate in the cytosol. Fatty-Acid- Coenzyme A Ligase (Hexadecenoate), encoded by g.240320.CDS.5221 or g.240320.CDS.906 or g.240320.CDS.631 or g.240320.CDS.824 or g.240320.CDS.2837 or g.240320.CDS.4723 or g.240320.CDS.1707 or g.240320.CDS.2610 or g.240320.CDS.335. MetaNetX MNXR99156.
- ATP + CoA + octadecanoate (n-C18:0) -> AMP + Diphosphate + Stearoyl-CoA (n-C18:0CoA) in the cytosol. C180 Fatty Acid Activation (EC 6.2.1.3), encoded by g.240320.CDS.5221 or g.240320.CDS.824 or g.240320.CDS.631 or g.240320.CDS.906 or g.240320.CDS.1707 or g.240320.CDS.335 or g.240320.CDS.2610 or g.240320.CDS.4723 or g.240320.CDS.2837.
- ATP + CoA + octadecenoate (n-C18:1) -> AMP + Octadecenoyl-CoA (n-C18:1CoA) + Diphosphate in the cytosol. C181 Fatty Acid Activation (EC 6.2.1.3), encoded by g.240320.CDS.5221 or g.240320.CDS.631 or g.240320.CDS.906 or g.240320.CDS.824 or g.240320.CDS.2837 or g.240320.CDS.4723 or g.240320.CDS.2610 or g.240320.CDS.1707 or g.240320.CDS.335.
- ATP + CoA + Fatty acid (Anteiso-C15:0) <-> fa4coa,Anteiso-C15:0 CoA Anteisopentadecanoyl-CoA + AMP + Diphosphate in the cytosol. fatty-acid--CoA ligase (ANTEISO15) (EC 6.2.1.3), encoded by g.240320.CDS.631 or g.240320.CDS.906 or g.240320.CDS.824 or g.240320.CDS.5221 or g.240320.CDS.1707 or g.240320.CDS.2610 or g.240320.CDS.335 or g.240320.CDS.2837 or g.240320.CDS.4723. MetaNetX MNXR27602.
- ATP + CoA + Fatty acid (Anteiso-C17:0) <-> fa12coa,Anteiso-C17:0 CoA Anteisoheptadecanoyl-CoA + AMP + Diphosphate in the cytosol. fatty-acid--CoA ligase (ANTEISO17) (EC 6.2.1.3), encoded by g.240320.CDS.1707 or g.240320.CDS.2610 or g.240320.CDS.335 or g.240320.CDS.2837 or g.240320.CDS.4723 or g.240320.CDS.906 or g.240320.CDS.631 or g.240320.CDS.824 or g.240320.CDS.5221. MetaNetX MNXR27605.
- ATP + CoA + Fatty acid (Iso-C14:0) <-> AMP + fa1coa,Iso-C14:0 CoA Isotetradecanoyl-CoA + Diphosphate in the cytosol. fatty-acid--CoA ligase (ISO14) (EC 6.2.1.3), encoded by g.240320.CDS.335 or g.240320.CDS.1707 or g.240320.CDS.2610 or g.240320.CDS.2837 or g.240320.CDS.4723 or g.240320.CDS.824 or g.240320.CDS.631 or g.240320.CDS.906 or g.240320.CDS.5221. MetaNetX MNXR27601.
- ATP + CoA + Fatty acid (Iso-C15:0) <-> AMP + fa3coa,Iso-C15:0 CoA Isopentadecanoyl-CoA + Diphosphate in the cytosol. fatty-acid--CoA ligase (ISO15) (EC 6.2.1.3), encoded by g.240320.CDS.824 or g.240320.CDS.631 or g.240320.CDS.906 or g.240320.CDS.5221 or g.240320.CDS.1707 or g.240320.CDS.335 or g.240320.CDS.2610 or g.240320.CDS.4723 or g.240320.CDS.2837. MetaNetX MNXR27603.
- ATP + CoA + Fatty acid (iso-C16:0) <-> AMP + fa6coa,Iso-C16:0 CoA Isohexadecanoyl-CoA + Diphosphate in the cytosol. fatty-acid--CoA ligase (ISO16) (EC 6.2.1.3), encoded by g.240320.CDS.5221 or g.240320.CDS.824 or g.240320.CDS.631 or g.240320.CDS.906 or g.240320.CDS.2837 or g.240320.CDS.4723 or g.240320.CDS.1707 or g.240320.CDS.2610 or g.240320.CDS.335. MetaNetX MNXR27604.
- ATP + CoA + Fatty acid (Iso-C17:0) <-> AMP + fa11coa, Iso-C17:0 CoA Isoheptadecanoyl-CoA + Diphosphate in the cytosol. fatty-acid--CoA ligase (ISO17) (EC 6.2.1.3), encoded by g.240320.CDS.5221 or g.240320.CDS.824 or g.240320.CDS.631 or g.240320.CDS.906 or g.240320.CDS.2610 or g.240320.CDS.1707 or g.240320.CDS.335 or g.240320.CDS.2837 or g.240320.CDS.4723. MetaNetX MNXR27606.
- Acetyl-ACP + H+ + Malonyl-[acyl-carrier protein] -> acyl carrier protein + Acetoacetyl-ACP + CO2 in the cytosol. beta-ketoacyl-ACP synthase (EC 2.3.1.41), encoded by ((g.240320.CDS.1221 or g.240320.CDS.1677) and (g.240320.CDS.1591 or g.240320.CDS.428 or g.240320.CDS.1869 or g.240320.CDS.862)) or g.240320.CDS.3150. MetaNetX MNXR83172.
- Acetoacetyl-ACP + H+ + NADPH <-> (3R)-3-Hydroxyacyl-[acyl-carrier protein] + NADP+ in the cytosol. 3-oxoacyl-[acyl-carrier-protein] reductase (n-C4:0) (EC 1.1.1.100), encoded by g.240320.CDS.3286 or g.240320.CDS.889 or g.240320.CDS.4613 or g.240320.CDS.1258 or g.240320.CDS.4569 or g.240320.CDS.1946 or g.240320.CDS.2726 or g.240320.CDS.48. MetaNetX MNXR74285.